A KEGG organism pathway
Organism: Chryseobacterium scophthalmum (Prokaryotes > Bacteria > Bacteroidota > Chryseobacterium)
Genes are placed on KEGG's reference pathway by orthology. The organism may not use every step.
Only part of this genome's gene assignments is listed here.

[Reactions]
* di-trans,poly-cis-Undecaprenyl diphosphate => di-trans,poly-cis-Undecaprenyl phosphate. di-trans,poly-cis-Undecaprenyl diphosphate + H2O <=> di-trans,poly-cis-Undecaprenyl phosphate + Orthophosphate (R05627, EC 3.6.1.27). Catalysed by undecaprenyl-diphosphatase: ACLB9Y_11005; undecaprenyl-diphosphatase: ACLB9Y_09100.
* UDP-N-acetyl-D-glucosamine + di-trans,poly-cis-Undecaprenyl phosphate => N-Acetyl-alpha-D-glucosaminyl-diphospho-ditrans,octacis-undecaprenol. UDP-N-acetyl-D-glucosamine + di-trans,poly-cis-Undecaprenyl phosphate <=> N-Acetyl-alpha-D-glucosaminyl-diphospho-ditrans,octacis-undecaprenol + UMP (R12859, EC 2.7.8.33). Catalysed by UDP-GlcNAc:undecaprenyl-phosphate/decaprenyl-phosphate GlcNAc-1-phosphate transferase: ACLB9Y_19585.

Name of this pathway: Teichoic acid biosynthesis - Chryseobacterium scophthalmum
KEGG pathway csco00552
Class: Metabolism > Glycan biosynthesis and metabolism
